Urea degradation in Nitrosovibrio tenuis

Class: Nitrogen metabolism. Proteins placed by automatic annotation (unreviewed entries).

Sub-pathway: CO(2) and NH(3) from urea (urease route)
Step 1 of 1: urease (EC 3.5.1.5). Genes: ureC (SAMN05216387_102104, A0A1H7IA72), ureB (SAMN05216387_102103, A0A1H7IBI3), ureA (SAMN05216387_102102, A0A1H7ICC9)
  urea + 2 H2O + H(+) = hydrogencarbonate + 2 NH4(+) [RHEA:20557]
